Myo-inositol degradation into D-glucuronate in Nicator chloris

Class: Polyol metabolism. Proteins placed by automatic annotation (unreviewed entries).

Sub-pathway: D-glucuronate from myo-inositol
Step 1 of 1: inositol oxygenase (EC 1.13.99.1). Genes: Miox (NICCHL_R14251, A0A852HZF2)
  myo-inositol + O2 = D-glucuronate + H2O + H(+) [RHEA:23696]
